itgb8
Organism: Xenopus tropicalis

Ligands in cell-cell communication lists:
1. col4a1: listed by ConnectomeDB2025; inferred from the human pair; PMID 7542940
2. fn1: listed by ConnectomeDB2025; inferred from the human pair; PMID 7542940
3. lama1: listed by ConnectomeDB2025; inferred from the human pair; PMID 7542940
4. lamb1: listed by ConnectomeDB2025; inferred from the human pair; PMID 7542940
5. tgfb1: listed by ConnectomeDB2025; inferred from the human pair; PMID 11970960, 27033701, 31955848
6. vtn: listed by ConnectomeDB2025; inferred from the human pair; PMID 11156415